IMP biosynthesis via de novo pathway in Lentzea flaviverrucosa

Class: Purine metabolism. Proteins placed by automatic annotation (unreviewed entries).

Sub-pathway: IMP from 5-formamido-1-(5-phospho-D-ribosyl)imidazole-4-carboxamide
Step 1 of 1: IMP cyclohydrolase (EC 3.5.4.10); phosphoribosylaminoimidazolecarboxamide formyltransferase (EC 2.1.2.3). Genes: purH (SAMN05216195_10849, A0A1H9TMR9)
  IMP + H2O = 5-formamido-1-(5-phospho-D-ribosyl)imidazole-4-carboxamide [RHEA:18445]
  (6R)-10-formyltetrahydrofolate + 5-amino-1-(5-phospho-beta-D-ribosyl)imidazole-4-carboxamide = 5-formamido-1-(5-phospho-D-ribosyl)imidazole-4-carboxamide + (6S)-5,6,7,8-tetrahydrofolate [RHEA:22192]

Sub-pathway: N(1)-(5-phospho-D-ribosyl)glycinamide from 5-phospho-alpha-D-ribose 1-diphosphate
Step 1 of 2: amidophosphoribosyltransferase (EC 2.4.2.14). Genes: purF (SAMN05216195_105333, A0A1H9PLJ8)
  5-phospho-beta-D-ribosylamine + L-glutamate + diphosphate = 5-phospho-alpha-D-ribose 1-diphosphate + L-glutamine + H2O [RHEA:14905]
Step 2 of 2: phosphoribosylamine--glycine ligase (EC 6.3.4.13). Genes: purD (SAMN05216195_105386, A0A1H9PRL1)
  5-phospho-beta-D-ribosylamine + glycine + ATP = N(1)-(5-phospho-beta-D-ribosyl)glycinamide + ADP + phosphate + H(+) [RHEA:17453]

Sub-pathway: N(2)-formyl-N(1)-(5-phospho-D-ribosyl)glycinamide from N(1)-(5-phospho-D-ribosyl)glycinamide (10-formyl THF route)
Step 1 of 1: phosphoribosylglycinamide formyltransferase 1 (EC 2.1.2.2). Genes: SAMN05216195_10848 (A0A1H9TM72)
  N(1)-(5-phospho-beta-D-ribosyl)glycinamide + (6R)-10-formyltetrahydrofolate = N(2)-formyl-N(1)-(5-phospho-beta-D-ribosyl)glycinamide + (6S)-5,6,7,8-tetrahydrofolate + H(+) [RHEA:15053]

Sub-pathway: 5-amino-1-(5-phospho-D-ribosyl)imidazole from N(2)-formyl-N(1)-(5-phospho-D-ribosyl)glycinamide
Step 1 of 2: phosphoribosylformylglycinamidine synthase (EC 6.3.5.3). Genes: purL (SAMN05216195_105355, A0A1H9PLY8), purS (SAMN05216195_105357, A0A1H9PM93)
  N(2)-formyl-N(1)-(5-phospho-beta-D-ribosyl)glycinamide + L-glutamine + ATP + H2O = 2-formamido-N(1)-(5-O-phospho-beta-D-ribosyl)acetamidine + L-glutamate + ADP + phosphate + H(+) [RHEA:17129]
Step 1 of 2: phosphoribosylformylglycinamidine synthase (EC 6.3.5.3); glutaminase (EC 3.5.1.2). Genes: purQ (SAMN05216195_105356, A0A1H9PN71)
  N(2)-formyl-N(1)-(5-phospho-beta-D-ribosyl)glycinamide + L-glutamine + ATP + H2O = 2-formamido-N(1)-(5-O-phospho-beta-D-ribosyl)acetamidine + L-glutamate + ADP + phosphate + H(+) [RHEA:17129]
  L-glutamine + H2O = L-glutamate + NH4(+) [RHEA:15889]
Step 2 of 2: phosphoribosylformylglycinamidine cyclo-ligase (EC 6.3.3.1). Genes: purM (SAMN05216195_105332, A0A1H9PK01)
  2-formamido-N(1)-(5-O-phospho-beta-D-ribosyl)acetamidine + ATP = 5-amino-1-(5-phospho-beta-D-ribosyl)imidazole + ADP + phosphate + H(+) [RHEA:23032]

Sub-pathway: 5-amino-1-(5-phospho-D-ribosyl)imidazole-4-carboxylate from 5-amino-1-(5-phospho-D-ribosyl)imidazole (N5-CAIR route)
Step 1 of 2: 5-(carboxyamino)imidazole ribonucleotide synthase (EC 6.3.4.18). Genes: purK (SAMN05216195_108209, A0A1H9TZT9)
  5-amino-1-(5-phospho-beta-D-ribosyl)imidazole + hydrogencarbonate + ATP = 5-carboxyamino-1-(5-phospho-D-ribosyl)imidazole + ADP + phosphate + 2 H(+) [RHEA:19317]
Step 2 of 2: 5-(carboxyamino)imidazole ribonucleotide mutase (EC 5.4.99.18). Genes: purE (SAMN05216195_108210, A0A1H9U035)
  5-carboxyamino-1-(5-phospho-D-ribosyl)imidazole + H(+) = 5-amino-1-(5-phospho-D-ribosyl)imidazole-4-carboxylate [RHEA:13193]

Sub-pathway: 5-amino-1-(5-phospho-D-ribosyl)imidazole-4-carboxamide from 5-amino-1-(5-phospho-D-ribosyl)imidazole-4-carboxylate
Step 1 of 2: phosphoribosylaminoimidazolesuccinocarboxamide synthase (EC 6.3.2.6). Genes: purC (SAMN05216195_105363, A0A1H9PP17)
  5-amino-1-(5-phospho-D-ribosyl)imidazole-4-carboxylate + L-aspartate + ATP = (2S)-2-[5-amino-1-(5-phospho-beta-D-ribosyl)imidazole-4-carboxamido]succinate + ADP + phosphate + 2 H(+) [RHEA:22628]
Step 2 of 2: adenylosuccinate lyase (EC 4.3.2.2). Genes: SAMN05216195_105366 (A0A1H9PPE3)
  (2S)-2-[5-amino-1-(5-phospho-beta-D-ribosyl)imidazole-4-carboxamido]succinate = 5-amino-1-(5-phospho-beta-D-ribosyl)imidazole-4-carboxamide + fumarate [RHEA:23920]
  N(6)-(1,2-dicarboxyethyl)-AMP = fumarate + AMP [RHEA:16853]

Sub-pathway: formate from 10-formyl-5,6,7,8-tetrahydrofolate
Step 1 of 1: formyltetrahydrofolate deformylase (EC 3.5.1.10). Genes: purU (SAMN05216195_1011006, A0A1H9D7M0), purU (SAMN05216195_105203, A0A1H9P7M9)
  (6R)-10-formyltetrahydrofolate + H2O = (6S)-5,6,7,8-tetrahydrofolate + formate + H(+) [RHEA:19833]
